One subsystem of 754.3 (emmamglass/PATHGENN), a genome-scale metabolic model of Pasteurella dagmatis: 3 reactions and 2 genes.
The model file names no subsystems; reactions are grouped by the subsystem or pathway that their identifiers have in BiGG, VMH, KEGG or MetaCyc, so a group may be only a fragment of its pathway.
Gene identifiers with a prefix, such as ece:Z5988, appear to be sequence matches in KEGG and can belong to other species.

reaction | equation | compartment | EC | gene rule | PMID
octanoyl-[acp]:protein N6-octanoyltransferase | Apoprotein + Octanoyl-ACP ⇌ Protein N6-(octanoyl)lysine + H+ + ACP | cytosol | 2.3.1.181 | pdag:4362423_00086 | -
ATP:lipoate adenylyltransferase | (R)-Lipoic acid + ATP → PPi + Lipoyl-AMP | cytosol | 2.7.7.63 | ece:Z5988 | -
rxn07585 | Lipoyl-AMP + Apoprotein ⇌ Protein N6-(lipoyl)lysine + AMP + 2 H+ | cytosol | 2.7.7.63 | ece:Z5988 | -

Genes: pdag:4362423_00086, ece:Z5988

Subsystem: Lipoic acid metabolism